Organism: Salvia bowleyana
Source: MapMan bin assignment (PLAZA 5.0)

Genes assigned to this bin (8):
SalBow1G3994, SalBow6G5337, SalBow6G7030, SalBow1G5428, SalBow1G1487, SalBow5G4999, SalBow1G7349, SalBow5G1960

MapMan bin: RNA processing > RNA chaperone activities > RNA chaperone (CSP)
Identifier: 16.7.1
Parent bin: RNA processing > RNA chaperone activities
